# Pentose and glucuronate interconversions - Sulfurimonas lithotrophica
KEGG pathway sulg00040
Organism: Sulfurimonas lithotrophica (Prokaryotes > Bacteria > Campylobacterota > Sulfurimonas)
Genes are placed on KEGG's reference pathway by orthology. The organism may not use every step.
Class: Metabolism > Carbohydrate metabolism

Reactions:
D-Glucose 1-phosphate => UDP-glucose. UTP + D-Glucose 1-phosphate <=> Diphosphate + UDP-glucose (R00289, EC 2.7.7.9). Catalysed by UTP--glucose-1-phosphate uridylyltransferase: galU (FJR48_03705).
D-Ribulose 5-phosphate <=> D-Xylulose 5-phosphate (R01529, EC 5.1.3.1). Catalysed by ribulose-phosphate 3-epimerase: rpe (FJR48_08695).
D-Ribulose 1-phosphate <=> Glycerone phosphate + Glycolaldehyde (R12696, EC 4.1.2.17). Catalysed by L-fuculose-phosphate aldolase: FJR48_07050.
